Pathway: Starch and sucrose metabolism - Chlamydia pneumoniae TW-183
KEGG pathway cpt00500
Organism: Chlamydia pneumoniae TW-183 (Prokaryotes > Bacteria > Chlamydiota > Chlamydia)
Genes are placed on KEGG's reference pathway by orthology. The organism may not use every step.
Class: Metabolism > Carbohydrate metabolism

Glycogen biosynthesis, glucose-1P => glycogen/starch (module M00854, complete in this genome)
1. D-Glucose 1-phosphate => UDP-glucose. Reaction R00289. No gene is listed for this step.
2. UDP-glucose => Amylose. Reaction R00292. No gene is listed for this step.
3. From the substrate of step 1: D-Glucose 1-phosphate => ADP-glucose. ATP + D-Glucose 1-phosphate <=> Diphosphate + ADP-glucose (R00948, EC 2.7.7.27). Catalysed by glucose-1-phosphate adenylyltransferase: CpB0631.
4. ADP-glucose => Amylose. ADP-glucose + Amylose <=> ADP + Amylose (R02421, EC 2.4.1.21). Catalysed by starch synthase: glgA (CpB0983).
5. Amylose <=> Starch (R02110, EC 2.4.1.18). Catalysed by 1,4-alpha-glucan branching enzyme: CpB0494.

Further reactions
  Starch => Maltodextrin. Starch + n H2O <=> (n+1) Maltodextrin (R11261, EC 3.2.1.68). Catalysed by isoamylase: CpB0401.
  Starch => D-Glucose 1-phosphate. Starch + Orthophosphate <=> Amylose + D-Glucose 1-phosphate (R02111, EC 2.4.1.1). Catalysed by glycogen phosphorylase: CpB0316; 4-alpha-glucanotransferase: CpB0336.
  D-Glucose 6-phosphate <=> D-Fructose 6-phosphate (R00771, EC 5.3.1.9). Catalysed by glucose-6-phosphate isomerase: CpB1064.
  Maltose => D-Glucose + Amylose. Amylose + n D-Glucose <=> n Maltose (R05196, EC 2.4.1.25). Catalysed by 4-alpha-glucanotransferase: CpB0336.

Modules complete in this genome
  Glycogen biosynthesis, glucose-1P => glycogen/starch (M00854)
